Pyridoxine 5'-phosphate biosynthesis in Chryseobacterium oncorhynchi

Class: Cofactor biosynthesis. Proteins placed by automatic annotation (unreviewed entries).

Sub-pathway: pyridoxine 5'-phosphate from D-erythrose 4-phosphate
Step 3 of 5: phosphoserine transaminase (EC 2.6.1.52). Genes: serC (C1638_006700, A0A316X1W0)
  O-phospho-L-serine + 2-oxoglutarate = 3-phosphooxypyruvate + L-glutamate [RHEA:14329]
  4-(phosphooxy)-L-threonine + 2-oxoglutarate = (R)-3-hydroxy-2-oxo-4-phosphooxybutanoate + L-glutamate [RHEA:16573]
Step 5 of 5: pyridoxine 5'-phosphate synthase (EC 2.6.99.2). Genes: pdxJ (C1638_004780, A0A316X535)
  3-amino-2-oxopropyl phosphate + 1-deoxy-D-xylulose 5-phosphate = pyridoxine 5'-phosphate + phosphate + 2 H2O + H(+) [RHEA:15265]
